Organism: Physcomitrium patens
Source: MapMan bin assignment (PLAZA 5.0)

Proteolytic component ClpP2 (2):
- LOC112280705 (ATP-dependent Clp protease proteolytic subunit-related protein 2, chloroplastic)
- LOC112289271 (ATP-dependent Clp protease proteolytic subunit-related protein 2, chloroplastic)

Chaperone component ClpX (6):
- LOC112279703 (CLP protease regulatory subunit CLPX1, mitochondrial)
- LOC112288336 (uncharacterized LOC112288336)
- LOC112291250 (CLP protease regulatory subunit CLPX1, mitochondrial)
- LOC112294449 (CLP protease regulatory subunit CLPX1, mitochondrial)
- Pp3c11_6630
- Pp3c7_22760

MapMan bin: Protein homeostasis > proteolysis > serine-type peptidase activities > mitochondrion Clp-type protease complex
Identifier: 19.4.2.8
Parent bin: Protein homeostasis > proteolysis > serine-type peptidase activities
Child terms with annotated genes: Protein homeostasis > proteolysis > serine-type peptidase activities > mitochondrion Clp-type protease complex > proteolytic component ClpP2 (2); Protein homeostasis > proteolysis > serine-type peptidase activities > mitochondrion Clp-type protease complex > chaperone component ClpX (6)
